# Cellular respiration > tricarboxylic acid cycle > 2-oxoglutarate dehydrogenase complex

Organism: Oryza sativa Kitaake
Source: MapMan bin assignment (PLAZA 5.0)

Cellular respiration > tricarboxylic acid cycle > 2-oxoglutarate dehydrogenase complex > component E1 (2):
- OsKitaake04g107000
- OsKitaake07g285800

Cellular respiration > tricarboxylic acid cycle > 2-oxoglutarate dehydrogenase complex > component E2 (2):
OsKitaake02g185000, OsKitaake04g109500

Cellular respiration > tricarboxylic acid cycle > 2-oxoglutarate dehydrogenase complex > dihydrolipoamide dehydrogenase component E3 (2):
- OsKitaake01g153600
- OsKitaake05g045400

Identifier: 2.3.4
Parent bin: Cellular respiration > tricarboxylic acid cycle
Child terms with annotated genes: Cellular respiration > tricarboxylic acid cycle > 2-oxoglutarate dehydrogenase complex > component E1 (2); Cellular respiration > tricarboxylic acid cycle > 2-oxoglutarate dehydrogenase complex > component E2 (2); Cellular respiration > tricarboxylic acid cycle > 2-oxoglutarate dehydrogenase complex > dihydrolipoamide dehydrogenase component E3 (2)
